One subsystem of Haecon_GEMv0.1 (haecon-GEM), a genome-scale metabolic model of Haemonchus contortus: 8 reactions and 5 genes.

1. Itaconate:CoA ligase (GDP-forming), EC 6.2.1.5
   CoA + GTP + itaconate <=> GDP + itaconyl-CoA + Pi  (mitochondria)
   Genes: (V3C99_007948 and V3C99_009232) or (V3C99_007948 and V3C99_010971)

2. Itaconate:CoA ligase (ADP-forming), EC 6.2.1.5
   ADP + itaconyl-CoA + Pi <=> ATP + CoA + itaconate  (mitochondria)
   Genes: (V3C99_007948 and V3C99_009232) or (V3C99_007948 and V3C99_010971)

3. (3S)-citramalyl-CoA hydro-lyase (itaconyl-CoA-forming), EC 4.2.1.56
   H2O + itaconyl-CoA => (3S)-citramalyl-CoA  (mitochondria)
   Genes: V3C99_008624
   Evidence: PMID 29056341

4. MAR08665, EC 4.2.1.56
   (3S)-citramalyl-CoA <=> H2O + mesaconyl-CoA  (mitochondria)

5. MAR08667, EC 6.2.1.5
   ADP + mesaconyl-CoA + Pi <=> ATP + CoA + mesaconate  (mitochondria)
   Genes: (V3C99_007948 and V3C99_009232) or (V3C99_007948 and V3C99_010971)

6. MAR08668, EC 6.2.1.5
   CoA + GTP + mesaconate <=> GDP + mesaconyl-CoA + Pi  (mitochondria)
   Genes: (V3C99_007948 and V3C99_009232) or (V3C99_007948 and V3C99_010971)

7. MAR08669
   H2O + mesaconyl-CoA => acetyl-CoA + pyruvate  (mitochondria)

8. (3S)-citramalyl-CoA pyruvate-lyase (acetyl-CoA-forming), EC 4.1.3.25
   (3S)-citramalyl-CoA => acetyl-CoA + pyruvate  (mitochondria)
   Genes: V3C99_016103
   Evidence: PMID 24334609

Genes: V3C99_007948, V3C99_009232, V3C99_010971, V3C99_008624, V3C99_016103

Subsystem: C5-branched dibasic acid metabolism